Glycerol degradation via glycerol kinase pathway in Halococcus saccharolyticus DSM 5350

Class: Polyol metabolism. Proteins placed by automatic annotation (unreviewed entries).

Sub-pathway: sn-glycerol 3-phosphate from glycerol
Step 1 of 1: glycerol kinase (EC 2.7.1.30). Genes: glpK (C449_10723, M0MHX0)
  glycerol + ATP = sn-glycerol 3-phosphate + ADP + H(+) [RHEA:21644]

Sub-pathway: glycerone phosphate from sn-glycerol 3-phosphate (anaerobic route)
Step 1 of 1: glycerol-3-phosphate dehydrogenase (EC 1.1.5.3). Genes: C449_10713 (M0MF86)
  a quinone + sn-glycerol 3-phosphate = dihydroxyacetone phosphate + a quinol [RHEA:18977]
